# RNA > transcription

Organism: Eucalyptus grandis
Source: MapMan bin assignment (MapMan 3, Phytozome 201)

Genes assigned to this bin (100):
- LOC104439661 (DNA-directed RNA polymerase subunit 10-like protein)
- EUGRSUZ_K01622
- EUGRSUZ_A00795
- LOC104423845 (DNA-directed RNA polymerase II subunit RPB7)
- LOC104433049 (probable RNA-dependent RNA polymerase 1)
- EUGRSUZ_B02475
- LOC104414134 (transcription initiation factor TFIID subunit 9)
- LOC104414628 (DNA-directed RNA polymerase V subunit 7)
- LOC108956565 (uncharacterized LOC108956565)
- LOC104449278 (transcription initiation factor TFIID subunit 4b)
- EUGRSUZ_L03418
- LOC104437677 (RNA-dependent RNA polymerase 6)
- LOC104433045 (probable RNA-dependent RNA polymerase 1)
- LOC104433433 (transcription initiation factor TFIID subunit 10)
- LOC104456864 (DNA-directed RNA polymerase III subunit RPC5)
- LOC104436735 (DNA-directed RNA polymerase I subunit RPA12)
- EUGRSUZ_E02520
- LOC104451022 (DNA-directed RNA polymerases I and III subunit rpac1)
- LOC104445284 (DNA-directed RNA polymerase II subunit RPB2)
- EUGRSUZ_J01352
- EUGRSUZ_H04258
- LOC104426281 (RNA-dependent RNA polymerase 2)
- EUGRSUZ_J01267
- EUGRSUZ_G02087
- LOC104450011 (transcription initiation factor TFIID subunit 12b)
- EUGRSUZ_J02343
- LOC104425251 (TATA-box-binding protein)
- LOC104441805 (DNA-directed RNA polymerase IV subunit 1)
- EUGRSUZ_C03764
- LOC104424298 (tRNA pseudouridine(38/39) synthase)
- LOC104425470 (DNA-directed RNA polymerase I subunit 1)
- LOC104414780 (protein CDC73 homolog)
- EUGRSUZ_L02623
- LOC104422901 (mediator of RNA polymerase II transcription subunit 6)
- EUGRSUZ_L02791
- LOC104450632 (RNA polymerase sigma factor sigA)
- EUGRSUZ_G01035
- LOC104444058 (DNA-directed RNA polymerase III subunit 2)
- LOC104421424 (transcription initiation factor IIE subunit alpha)
- EUGRSUZ_K02695
- LOC104431158 (DNA-directed RNA polymerase V subunit 7-like)
- LOC104441779 (general transcription factor IIE subunit 2)
- LOC104441176 (uncharacterized LOC104441176)
- XM_030638169.1
- EUGRSUZ_A00030
- LOC104437676 (RNA-dependent RNA polymerase 6)
- LOC104448976 (transcription initiation factor IIF subunit beta)
- LOC104438229 (probable RNA-dependent RNA polymerase 5)
- EUGRSUZ_A02665
- LOC104454646 (DNA-directed RNA polymerases II, IV and V subunit 11)
- LOC104452947 (DNA-directed RNA polymerases I and III subunit RPAC2)
- LOC104454525 (DNA-directed RNA polymerase I subunit 2)
- XM_030630207.1
- LOC104441021 (putative nuclear RNA export factor SDE5)
- LOC104445264 (DNA-directed RNA polymerases II, IV and V subunit 8B)
- LOC104425077 (RNA polymerase sigma factor sigF, chloroplastic)
- LOC104418814 (transcription initiation factor IIB-2)
- LOC104442324 (ABC transporter E family member 2)
- EUGRSUZ_L02850
- XM_030628033.1
- LOC104418196 (DNA-directed RNA polymerase II subunit 4)
- EUGRSUZ_F00073
- EUGRSUZ_C02946
- LOC104443341 (transcription factor IIIB 60 kDa subunit)
- LOC104438547 (mediator of RNA polymerase II transcription subunit 10b)
- LOC104422271 (TATA-box-binding protein)
- EUGRSUZ_F02832
- EUGRSUZ_C02521
- LOC104448037 (transcription initiation factor IIA subunit 2)
- LOC104435893 (DNA-directed RNA polymerases IV and V subunit 2)
- XM_030650879.1
- LOC104445288 (putative nuclear RNA export factor SDE5)
- LOC104455414 (transcription initiation factor TFIID subunit 11)
- LOC104455627 (RNA-dependent RNA polymerase 1)
- LOC104425366 (DNA-directed RNA polymerase V subunit 5A)
- LOC104414271 (DNA-directed RNA polymerases II, IV and V subunit 9A)
- LOC104454665 (transcription initiation factor TFIID subunit 9)
- LOC104437304 (DNA-directed RNA polymerases II and IV subunit 5A)
- LOC104422539 (DNA-directed RNA polymerase III subunit 1)
- XM_030631177.1
- EUGRSUZ_C02779
- LOC104414578 (DNA-directed RNA polymerase subunit 7-like protein)
- LOC104453649 (RNA-dependent RNA polymerase 1)
- LOC104435930 (transcription initiation factor TFIID subunit 13)
- XM_030627268.1
- XM_030634489.1
- LOC104433047 (probable RNA-dependent RNA polymerase 1)
- EUGRSUZ_H02672
- LOC104424424 (DNA-directed RNA polymerase III subunit rpc3)
- LOC104427437 (DNA-directed RNA polymerase III subunit RPC8)
- LOC104444836 (transcription initiation factor IIB-2)
- XM_030645408.1
- LOC104456039 (protein disulfide isomerase pTAC5, chloroplastic)
- EUGRSUZ_L02260
- LOC104425654 (transcription initiation factor TFIID subunit 12)
- LOC104436273 (RNA polymerase sigma factor sigC)
- EUGRSUZ_L01795
- EUGRSUZ_L02916
- LOC104436890 (uncharacterized LOC104436890)
- XM_030621908.1

Identifier: 27.2
Parent bin: RNA
